Organism: Microbacterium lushaniae. Proteins placed by automatic annotation (unreviewed entries).

Member: galactokinase (EC 2.7.1.6). Genes: galK (F6J85_15465, A0A5J6L746)
  alpha-D-galactose + ATP = alpha-D-galactose 1-phosphate + ADP + H(+) [RHEA:13553]
Member: UDP-glucose--hexose-1-phosphate uridylyltransferase (EC 2.7.7.12). Genes: galT (F6J85_15460, A0A5J6L733)
  alpha-D-galactose 1-phosphate + UDP-alpha-D-glucose = alpha-D-glucose 1-phosphate + UDP-alpha-D-galactose [RHEA:13989]
Member: UDP-glucose 4-epimerase (EC 5.1.3.2). Genes: galE (F6J85_12955, A0A5J6L661)
  UDP-alpha-D-glucose = UDP-alpha-D-galactose [RHEA:22168]

Pathway: galactose metabolism (carbohydrate metabolism) in Microbacterium lushaniae.
